A KEGG organism pathway
Organism: Endosymbiont 'TC1' of Trimyema compressum (Prokaryotes > Bacteria > other Bacillota > unclassified Bacillota)
Projected from a reference pathway through KEGG orthologs, so not all of it need apply to this organism.
Only part of this genome's gene assignments is listed here.

[Genes]
  AZF37_03785: polyribonucleotide nucleotidyltransferase [K00962; EC 2.7.7.8]
  AZF37_01540: crossover junction endodeoxyribonuclease RuvC [K01159; EC 3.1.21.10]
  AZF37_08625: replicative DNA helicase [K02314; EC 5.6.2.3]
  AZF37_09675: hypothetical protein [K02314; EC 5.6.2.3]
  AZF37_04435: hypothetical protein [K02316; EC 2.7.7.101]
  dnaE (AZF37_06715): DNA polymerase III subunit alpha [K02337; EC 2.7.7.7]
  AZF37_00015: hypothetical protein [K02338; EC 2.7.7.7]
  AZF37_05725: hypothetical protein [K02340; EC 2.7.7.7]
  AZF37_08200: hypothetical protein [K02343; EC 2.7.7.7]
  AZF37_09265: hypothetical protein [K02343; EC 2.7.7.7]
  AZF37_08390: hypothetical protein [K03111]
  AZF37_01550: Holliday junction DNA helicase RuvB [K03551; EC 5.6.2.4]
  AZF37_04265: recombinase RecD [K03581; EC 3.1.11.5]
  AZF37_08355: hypothetical protein [K03654; EC 5.6.2.4]
  AZF37_07510: hypothetical protein [K03657; EC 5.6.2.4]
  AZF37_02315: hypothetical protein [K03763; EC 2.7.7.7]
  AZF37_04480: hypothetical protein [K04066; EC 5.6.2.4]
  AZF37_03910: hypothetical protein [K16898; EC 5.6.2.4, 3.1.-.-]
  AZF37_03905: hypothetical protein [K16899; EC 5.6.2.4, 3.1.-.-]

Name of this pathway: Homologous recombination - Endosymbiont 'TC1' of Trimyema compressum
KEGG pathway ett03440
Class: Genetic Information Processing > Replication and repair
